Organism: Humidesulfovibrio mexicanus. Proteins placed by automatic annotation (unreviewed entries).

Sub-pathway: 7,8-dihydroneopterin triphosphate from GTP
Step 1 of 1: GTP cyclohydrolase I (EC 3.5.4.16). Genes: folE2 (SAMN04488503_1166, A0A238Z2X7)
  GTP + H2O = 7,8-dihydroneopterin 3'-triphosphate + formate + H(+) [RHEA:17473]

Pathway: 7,8-dihydroneopterin triphosphate biosynthesis (cofactor biosynthesis) in Humidesulfovibrio mexicanus.
